Transport, Inner Membrane in Pseudonocardia sp. EC080619-01
Subsystem of KBase model GCF_001420995.1, a genome-scale metabolic model of Pseudonocardia sp. EC080619-01. It holds 35 reactions and 48 genes.
The model file names no subsystems; reactions are grouped by the subsystem or pathway that their identifiers have in BiGG, VMH, KEGG or MetaCyc, so a group may be only a fragment of its pathway.

1. Urea transport via facilitate diffusion
   Urea [extracellular space] ⇌ Urea [cytosol]
   Genes: AD017_RS13225

2. D-xylose transport via ABC system
   H2O [cytosol] + ATP [cytosol] + Xylose [extracellular space] → ADP [cytosol] + Phosphate [cytosol] + H+ [cytosol] + Xylose [cytosol]
   Genes: AD017_RS01780 and AD017_RS01785

3. Cob(1)alamin transport via ABC system, EC 3.6.3.33
   H2O [cytosol] + ATP [cytosol] + Cbl [extracellular space] → ADP [cytosol] + Phosphate [cytosol] + H+ [cytosol] + Cbl [cytosol]
   Genes: AD017_RS23900

4. D-glucosamine transport via PEP:Pyr PTS
   Phosphoenolpyruvate [cytosol] + GLUM [extracellular space] ⇌ Pyruvate [cytosol] + D-Glucosamine phosphate [cytosol]
   Genes: AD017_RS04545 and AD017_RS14790

5. D-fructose transport via PEP:Pyr PTS
   Phosphoenolpyruvate [cytosol] + D-Fructose [extracellular space] ⇌ Pyruvate [cytosol] + D-fructose-1-phosphate [cytosol]
   Genes: AD017_RS04545 and AD017_RS14770 and AD017_RS14775 and AD017_RS14790

6. mannitol transport via PEP:Pyr PTS
   Phosphoenolpyruvate [cytosol] + D-Mannitol [extracellular space] ⇌ Pyruvate [cytosol] + D-mannitol-1-phosphate [cytosol]
   Genes: AD017_RS04545 and AD017_RS14790

7. maltose transport via PEP:Pyr PTS
   Phosphoenolpyruvate [cytosol] + Maltose [extracellular space] ⇌ Pyruvate [cytosol] + maltose-6-phosphate [cytosol]
   Genes: AD017_RS04545 and AD017_RS14790

8. sucrose transport via PEP:Pyr PTS
   Phosphoenolpyruvate [cytosol] + Sucrose [extracellular space] ⇌ Pyruvate [cytosol] + 6-Phosphosucrose [cytosol]
   Genes: AD017_RS04545 and AD017_RS14790

9. Galactitol transport via PEP:Pyr PTS
   Phosphoenolpyruvate [cytosol] + Dulcose [extracellular space] ⇌ Pyruvate [cytosol] + Galactitol 1-phosphate [cytosol]
   Genes: AD017_RS04545 and AD017_RS14790

10. N-Acetyl-D-glucosamine transport via PEP:Pyr PTS
   Phosphoenolpyruvate [cytosol] + N-Acetyl-D-glucosamine [extracellular space] ⇌ Pyruvate [cytosol] + N-Acetyl-D-glucosamine 6-phosphate [cytosol]
   Genes: AD017_RS04545 and AD017_RS11950 and AD017_RS14790

11. arbutin transport via PEP:Pyr PTS
   Phosphoenolpyruvate [cytosol] + Ursin [extracellular space] ⇌ Pyruvate [cytosol] + Arbutin-6P [cytosol]
   Genes: AD017_RS04545 and AD017_RS14790

12. D-sorbitol transport via PEP:Pyr PTS
   Phosphoenolpyruvate [cytosol] + Sorbitol [extracellular space] ⇌ Pyruvate [cytosol] + Sorbitol 6-phosphate [cytosol]
   Genes: AD017_RS04545 and AD017_RS14790

13. D-mannose transport via PEP:Pyr PTS
   Phosphoenolpyruvate [cytosol] + D-Mannose [extracellular space] ⇌ Pyruvate [cytosol] + D-mannose-6-phosphate [cytosol]
   Genes: AD017_RS04545 and AD017_RS14790

14. D-glucose transport via PEP:Pyr PTS
   D-Glucose [extracellular space] + Phosphoenolpyruvate [cytosol] ⇌ Pyruvate [cytosol] + D-glucose-6-phosphate [cytosol]
   Genes: AD017_RS04545 and AD017_RS14790

15. trehalose transport via PEP:Pyr PTS
   Phosphoenolpyruvate [cytosol] + TRHL [extracellular space] ⇌ Pyruvate [cytosol] + Trehalose 6-phosphate [cytosol]
   Genes: AD017_RS04545 and AD017_RS14790

16. ATP phosphohydrolase (glycerol-3-phosphate-importing), EC 3.6.3.20, 7.6.2.j
   H2O [cytosol] + ATP [cytosol] + Glycerol-3-phosphate [extracellular space] → ADP [cytosol] + Phosphate [cytosol] + H+ [cytosol] + Glycerol-3-phosphate [cytosol]
   Genes: (AD017_RS01640 and AD017_RS05710) or AD017_RS26895 or AD017_RS17915

17. Na+/glutamate symport
   L-Glutamate [extracellular space] + Na+ [extracellular space] ⇌ L-Glutamate [cytosol] + Na+ [cytosol]
   Genes: AD017_RS10445

18. nonpolar-amino-acid-transporting ATPase, EC 3.6.3.22
   H2O [cytosol] + ATP [cytosol] + L-Leucine [extracellular space] → ADP [cytosol] + Phosphate [cytosol] + H+ [cytosol] + L-Leucine [cytosol]
   Genes: (AD017_RS01335 and AD017_RS28625) or AD017_RS01340 or AD017_RS01325 or AD017_RS01330 or (AD017_RS01320 and AD017_RS28640)

19. nonpolar-amino-acid-transporting ATPase, EC 3.6.3.22
   H2O [cytosol] + ATP [cytosol] + L-Methionine [extracellular space] → ADP [cytosol] + Phosphate [cytosol] + L-Methionine [cytosol] + H+ [cytosol]
   Genes: AD017_RS21930 and AD017_RS21940

20. ethanesulfonate transport via ABC system
   H2O [cytosol] + ATP [cytosol] + ethanesulfonate [extracellular space] → ADP [cytosol] + Phosphate [cytosol] + H+ [cytosol] + ethanesulfonate [cytosol]
   Genes: AD017_RS21950 and AD017_RS21955 and AD017_RS31525 and AD017_RS22130 and AD017_RS31520 and AD017_RS22125 and AD017_RS31515 and AD017_RS21960 and AD017_RS31550 and AD017_RS31470 and AD017_RS22025

21. ATP phosphohydrolase (taurine-importing), EC 3.6.3.36, 3.A.1.17.-
   H2O [cytosol] + ATP [cytosol] + Taurine [extracellular space] → ADP [cytosol] + Phosphate [cytosol] + H+ [cytosol] + Taurine [cytosol]
   Genes: (AD017_RS21950 and AD017_RS31525 and AD017_RS21955 and AD017_RS22130 and AD017_RS31520 and AD017_RS22125 and AD017_RS31515 and AD017_RS21960 and AD017_RS31550 and AD017_RS31470 and AD017_RS22025) or AD017_RS22105 or AD017_RS31545 or AD017_RS31495

22. D-methionine transport via ABC system, EC 7.4.2.j
   H2O [cytosol] + ATP [cytosol] + D-Methionine [extracellular space] → ADP [cytosol] + Phosphate [cytosol] + H+ [cytosol] + D-Methionine [cytosol]
   Genes: AD017_RS21930 and AD017_RS21940

23. ATP phosphohydrolase (disaccharide-importing), EC 3.6.3.18
   H2O [cytosol] + ATP [cytosol] + Amylotriose [extracellular space] → ADP [cytosol] + Phosphate [cytosol] + H+ [cytosol] + Amylotriose [cytosol]
   Genes: AD017_RS24280 and AD017_RS24275 and AD017_RS24285

24. Maltose-ABC transport, EC 3.6.3.18, 3.6.3.19, 3.A.1.1.-
   H2O [cytosol] + ATP [cytosol] + Maltose [extracellular space] → ADP [cytosol] + Phosphate [cytosol] + H+ [cytosol] + Maltose [cytosol]
   Genes: AD017_RS24275 or (AD017_RS24285 and AD017_RS24280)

25. Isethionate transport via ABC system
   H2O [cytosol] + ATP [cytosol] + Isethionate [extracellular space] → ADP [cytosol] + Phosphate [cytosol] + H+ [cytosol] + Isethionate [cytosol]
   Genes: AD017_RS21950 and AD017_RS21955 and AD017_RS31525 and AD017_RS22130 and AD017_RS31520 and AD017_RS22125 and AD017_RS31515 and AD017_RS21960 and AD017_RS31550 and AD017_RS31470 and AD017_RS22025

26. butanesulfonate transport via ABC system
   H2O [cytosol] + ATP [cytosol] + butanesulfonate [extracellular space] → ADP [cytosol] + Phosphate [cytosol] + H+ [cytosol] + butanesulfonate [cytosol]
   Genes: AD017_RS21950 and AD017_RS21955 and AD017_RS31525 and AD017_RS22130 and AD017_RS31520 and AD017_RS22125 and AD017_RS31515 and AD017_RS21960 and AD017_RS31550 and AD017_RS31470 and AD017_RS22025

27. Glycine betaine transport via ABC system, EC 3.A.1.12.-
   H2O [cytosol] + ATP [cytosol] + BET [extracellular space] → ADP [cytosol] + Phosphate [cytosol] + H+ [cytosol] + BET [cytosol]
   Genes: (AD017_RS24160 and AD017_RS02245 and AD017_RS18450) or (AD017_RS18465 and AD017_RS02260) or AD017_RS18460

28. nonpolar-amino-acid-transporting ATPase, EC 3.6.3.22
   H2O [cytosol] + ATP [cytosol] + L-Proline [extracellular space] → ADP [cytosol] + Phosphate [cytosol] + H+ [cytosol] + L-Proline [cytosol]
   Genes: (AD017_RS24160 and AD017_RS02245 and AD017_RS18450) or (AD017_RS18465 and AD017_RS02260)

29. manganese transport in via proton symport, EC 2.A.55.-.-
   Mn2+ [extracellular space] + H+ [extracellular space] → Mn2+ [cytosol] + H+ [cytosol]
   Genes: AD017_RS22320

30. monosaccharide-transporting ATPase, EC 3.6.3.17
   H2O [cytosol] + ATP [cytosol] + D-Ribose [extracellular space] → ADP [cytosol] + Phosphate [cytosol] + H+ [cytosol] + D-Ribose [cytosol]
   Genes: AD017_RS01775

31. sulfoacetate transport via ABC system
   H2O [cytosol] + ATP [cytosol] + Sulfoacetate [extracellular space] → ADP [cytosol] + Phosphate [cytosol] + H+ [cytosol] + Sulfoacetate [cytosol]
   Genes: AD017_RS21950 and AD017_RS31525 and AD017_RS21955 and AD017_RS22130 and AD017_RS31520 and AD017_RS22125 and AD017_RS31515 and AD017_RS21960 and AD017_RS31550 and AD017_RS31470 and AD017_RS22025

32. maltohexaose transport via ABC system
   H2O [cytosol] + ATP [cytosol] + Maltohexaose [extracellular space] → ADP [cytosol] + Phosphate [cytosol] + H+ [cytosol] + Maltohexaose [cytosol]
   Genes: AD017_RS24285 or AD017_RS24280 or AD017_RS24275

33. nonpolar-amino-acid-transporting ATPase, EC 3.6.3.22
   H2O [cytosol] + ATP [cytosol] + L-Isoleucine [extracellular space] → ADP [cytosol] + Phosphate [cytosol] + H+ [cytosol] + L-Isoleucine [cytosol]
   Genes: (AD017_RS01335 and AD017_RS28625) or AD017_RS01340 or AD017_RS01325 or AD017_RS01330 or (AD017_RS01320 and AD017_RS28640)

34. methanesulfonate transport via ABC system
   H2O [cytosol] + ATP [cytosol] + methanesulfonate [extracellular space] → ADP [cytosol] + Phosphate [cytosol] + H+ [cytosol] + methanesulfonate [cytosol]
   Genes: AD017_RS21950 and AD017_RS21955 and AD017_RS31525 and AD017_RS22130 and AD017_RS31520 and AD017_RS22125 and AD017_RS31515 and AD017_RS21960 and AD017_RS31550 and AD017_RS31470 and AD017_RS22025

35. nonpolar-amino-acid-transporting ATPase, EC 3.6.3.22
   H2O [cytosol] + ATP [cytosol] + L-Valine [extracellular space] → ADP [cytosol] + Phosphate [cytosol] + H+ [cytosol] + L-Valine [cytosol]
   Genes: (AD017_RS01335 and AD017_RS28625) or AD017_RS01340 or AD017_RS01325 or AD017_RS01330 or (AD017_RS01320 and AD017_RS28640)

Genes: AD017_RS13225, AD017_RS01780, AD017_RS01785, AD017_RS23900, AD017_RS04545, AD017_RS14790, AD017_RS14770, AD017_RS14775, AD017_RS01640, AD017_RS05710, AD017_RS26895, AD017_RS17915, AD017_RS10445, AD017_RS01335, AD017_RS28625, AD017_RS01340, AD017_RS01325, AD017_RS01330, AD017_RS01320, AD017_RS28640, AD017_RS21930, AD017_RS21940, AD017_RS21950, AD017_RS21955, AD017_RS31525, AD017_RS22130, AD017_RS31520, AD017_RS22125, AD017_RS31515, AD017_RS21960, AD017_RS31550, AD017_RS31470, AD017_RS22025, AD017_RS22105, AD017_RS31545, AD017_RS31495, AD017_RS11950, AD017_RS24280, AD017_RS24275, AD017_RS24285, AD017_RS24160, AD017_RS02245, AD017_RS18450, AD017_RS18465, AD017_RS02260, AD017_RS18460, AD017_RS22320, AD017_RS01775